Glycerolipid metabolism - Marinitoga aeolica
KEGG pathway maeo00561
Organism: Marinitoga aeolica (Prokaryotes > Bacteria > Thermotogota > Marinitoga)
Derived from the reference map by orthology, which does not show that the pathway is active here.
Only part of this genome's gene assignments is listed here.
Class: Metabolism > Lipid metabolism

[Reactions]
Glycerol => sn-Glycerol 3-phosphate. ATP + Glycerol <=> ADP + sn-Glycerol 3-phosphate (R00847, EC 2.7.1.30). Catalysed by glycerol kinase: glpK (JRV97_00060).
Acyl phosphate + sn-Glycerol 3-phosphate => 1-Acyl-sn-glycerol 3-phosphate. Acyl phosphate + sn-Glycerol 3-phosphate <=> 1-Acyl-sn-glycerol 3-phosphate + Orthophosphate (R12241, EC 2.3.1.275). Catalysed by acyl phosphate:glycerol-3-phosphate acyltransferase: plsY (JRV97_09225).
1,2-Diacyl-sn-glycerol => 3-D-Glucosyl-1,2-diacylglycerol. UDP-glucose + 1,2-Diacyl-sn-glycerol <=> UDP + 3-D-Glucosyl-1,2-diacylglycerol (R02689, EC 2.4.1.336). Catalysed by 1,2-diacylglycerol 3-beta-glucosyltransferase: JRV97_00265.
Acyl-[acyl-carrier protein] => Acyl phosphate. Acyl-[acyl-carrier protein] + Orthophosphate <=> Acyl phosphate + Acyl-carrier protein (R12240, EC 2.3.1.274). Catalysed by phosphate acyltransferase: plsX (JRV97_02355).
